Protein ubiquitination in Perkinsus marinus ATCC 50983

Class: Protein modification. Proteins placed by automatic annotation (unreviewed entries).

Other members. Genes: Pmar_PMAR009157 (C5KBL0), Pmar_PMAR019872 (C5KBV9), Pmar_PMAR019873 (C5KBW0), Pmar_PMAR009580 (C5KEK7), Pmar_PMAR004716 (C5KF62), Pmar_PMAR003597 (C5KHS2), Pmar_PMAR003598 (C5KHS3), Pmar_PMAR018768 (C5KJB5), Pmar_PMAR023405 (C5KKG8), Pmar_PMAR018992 (C5KY07), Pmar_PMAR022704 (C5L143), Pmar_PMAR016410 (C5L172), Pmar_PMAR016411 (C5L173), Pmar_PMAR017718 (C5L3T1), Pmar_PMAR020691 (C5L7R2), Pmar_PMAR003971 (C5L936), Pmar_PMAR024949 (C5LHJ0), Pmar_PMAR026266 (C5LI54), Pmar_PMAR003024 (C5LR68), Pmar_PMAR003025 (C5LR69), Pmar_PMAR002573 (C5M0C5)
